A KEGG organism pathway
Organism: Atrimonas thermophila (Prokaryotes > Bacteria > Atribacterota > Atrimonas)
The steps and any description are KEGG's general ones. This genome's genes are matched to them by orthology.

## Reaction sequence 1
1) L-Serine <=> O-Acetyl-L-serine. L-Serine + Acetyl-CoA <=> O-Acetyl-L-serine + CoA (R00586, EC 2.3.1.30). Catalysed by serine O-acetyltransferase: M15_10540.
2) O-Acetyl-L-serine + Hydrogen sulfide => L-Cysteine. O-Acetyl-L-serine + Hydrogen sulfide <=> L-Cysteine + Acetate (R00897, EC 2.5.1.47). Catalysed by cysteine synthase: cysK (M15_20060).

## Reaction sequence 2 (genes listed for only part of it)
1) L-Aspartate => 4-Phospho-L-aspartate. ATP + L-Aspartate <=> ADP + 4-Phospho-L-aspartate (R00480, EC 2.7.2.4). Catalysed by aspartate kinase: M15_09030, dapG (M15_11940).
2) 4-Phospho-L-aspartate => L-Aspartate 4-semialdehyde. L-Aspartate 4-semialdehyde + Orthophosphate + NADP+ <=> 4-Phospho-L-aspartate + NADPH + H+ (R02291, EC 1.2.1.11). Catalysed by aspartate-semialdehyde dehydrogenase: M15_09020.
3) L-Aspartate 4-semialdehyde <=> L-Homoserine. L-Homoserine + NAD+ <=> L-Aspartate 4-semialdehyde + NADH + H+ (R01773, EC 1.1.1.3). Catalysed by homoserine dehydrogenase: M15_12400. Alternatively: L-Homoserine + NADP+ <=> L-Aspartate 4-semialdehyde + NADPH + H+ (R01775, EC 1.1.1.3). Catalysed by homoserine dehydrogenase: M15_12400.
4) L-Homoserine <=> O-Succinyl-L-homoserine. Reaction R01777. No gene is listed for this step.
5) O-Succinyl-L-homoserine => L-Cystathionine. Reaction R03260. No gene is listed for this step.
6) From the product of step 3: L-Homoserine => O-Phospho-L-homoserine. ATP + L-Homoserine <=> ADP + O-Phospho-L-homoserine (R01771, EC 2.7.1.39). Catalysed by homoserine kinase: thrB (M15_09040).
7) O-Phospho-L-homoserine => L-Cystathionine. Reaction R13363. No gene is listed for this step.
8) L-Cystathionine => L-Homocysteine. Reaction R01286. No gene is listed for this step.
9) L-Homocysteine => L-Methionine. 5-Methyltetrahydrofolate + L-Homocysteine <=> Tetrahydrofolate + L-Methionine (R00946, EC 2.1.1.13). Catalysed by 5-methyltetrahydrofolate--homocysteine methyltransferase: M15_11500, M15_15940; methionine synthase / methylenetetrahydrofolate reductase (NADH): M15_19050.

## Reaction sequence 3 (genes listed for only part of it)
1) L-Methionine => S-Adenosyl-L-methionine. Orthophosphate + Diphosphate + S-Adenosyl-L-methionine <=> ATP + L-Methionine + H2O (R00177, EC 2.5.1.6). Catalysed by S-adenosylmethionine synthetase: metK (M15_12510).
2) S-Adenosyl-L-methionine => S-Adenosyl-L-homocysteine. Reaction R04858. No gene is listed for this step.
3) S-Adenosyl-L-homocysteine => L-Homocysteine. S-Adenosyl-L-homocysteine + H2O <=> Adenosine + L-Homocysteine (R00192, EC 3.13.2.1). Catalysed by adenosylhomocysteinase: ahcY (M15_12500).
4) L-Serine + L-Homocysteine => L-Cystathionine. Reaction R01290. No gene is listed for this step.

## Further reactions
- S-Adenosyl-L-methionine => S-Adenosylmethioninamine. S-Adenosyl-L-methionine + H+ <=> S-Adenosylmethioninamine + CO2 (R00178, EC 4.1.1.50). Catalysed by S-adenosylmethionine decarboxylase: speD_1 (M15_14850), speD_2 (M15_21650).
- S-Adenosylmethioninamine => 5'-Methylthioadenosine. S-Adenosylmethioninamine + Putrescine <=> 5'-Methylthioadenosine + Spermidine (R01920, EC 2.5.1.16). Catalysed by spermidine synthase: speE (M15_21660).
- 5'-Methylthioadenosine => S-Methyl-5-thio-D-ribose 1-phosphate. 5'-Methylthioadenosine + Orthophosphate <=> Adenine + S-Methyl-5-thio-D-ribose 1-phosphate (R01402, EC 2.4.2.28). Catalysed by purine-nucleoside/S-methyl-5'-thioadenosine phosphorylase / adenosine deaminase: M15_21640.
- S-Methyl-5-thio-D-ribose 1-phosphate <=> S-Methyl-5-thio-D-ribulose 1-phosphate (R04420, EC 5.3.1.23). Catalysed by methylthioribose-1-phosphate isomerase: mtnA (M15_09840).
- L-Aspartate 4-semialdehyde => L-Homocysteine. Hydrogen sulfide + L-Aspartate 4-semialdehyde + 2 Reduced ferredoxin + 2 H+ <=> L-Homocysteine + H2O + 2 Oxidized ferredoxin (R12505, EC 2.8.1.16). Catalysed by L-aspartate semialdehyde sulfurtransferase: M15_06210; L-aspartate semialdehyde sulfurtransferase ferredoxin: M15_06220.
- 2-Oxobutanoate <=> (S)-2-Aminobutanoate. (S)-2-Aminobutanoate + 2-Oxoglutarate <=> 2-Oxobutanoate + L-Glutamate (R10991, EC 2.6.1.42). Catalysed by branched-chain amino acid aminotransferase: ilvE (M15_03560).
- 3-Sulfino-L-alanine => 3-Sulfinylpyruvate. 3-Sulfino-L-alanine + 2-Oxoglutarate <=> 3-Sulfinylpyruvate + L-Glutamate (R02619, EC 2.6.1.1). Catalysed by aspartate aminotransferase: M15_19970, M15_20750.
- L-Cysteine <=> Mercaptopyruvate. L-Cysteine + 2-Oxoglutarate <=> Mercaptopyruvate + Glutamate (R00896, EC 2.6.1.1). Catalysed by aspartate aminotransferase: M15_19970, M15_20750.
- L-Cysteate <=> 3-Sulfopyruvate. L-Cysteate + 2-Oxoglutarate <=> 3-Sulfopyruvate + L-Glutamate (R02433, EC 2.6.1.1). Catalysed by aspartate aminotransferase: M15_19970, M15_20750.
- O-Phospho-L-serine <=> 3-Phosphonooxypyruvate. O-Phospho-L-serine + 2-Oxoglutarate <=> 3-Phosphonooxypyruvate + L-Glutamate (R04173, EC 2.6.1.52). Catalysed by phosphoserine aminotransferase: serC (M15_11390).
- 3-Phosphonooxypyruvate <=> 3-Phospho-D-glycerate. 3-Phospho-D-glycerate + NAD+ <=> 3-Phosphonooxypyruvate + NADH + H+ (R01513, EC 1.1.1.95). Catalysed by D-3-phosphoglycerate dehydrogenase / 2-oxoglutarate reductase: M15_13120, M15_16840.
- O-Phospho-L-serine => L-Cysteine. O-Phospho-L-serine + Hydrogen sulfide <=> L-Cysteine + Orthophosphate (R07274, EC 2.5.1.47). Catalysed by cysteine synthase: cysK.

## Compounds on the reference map, across all species
S-Adenosyl-L-methionine; S-Adenosyl-L-homocysteine; Pyruvate; L-Alanine; L-Aspartate; Glutathione; Sulfate; L-Serine; L-Methionine; Sulfite; L-Cysteine; 2-Oxobutanoate; L-Homocysteine; 5'-Methylthioadenosine; 3-Phospho-D-glycerate; L-Homoserine; Hydrogen sulfide; Methanethiol; L-Aspartate 4-semialdehyde; L-Cystine; L-Cysteate; 3-Sulfino-L-alanine; D-Cysteine; Mercaptopyruvate; O-Acetyl-L-serine; O-Phospho-L-serine; O-Acetyl-L-homoserine; O-Phospho-L-homoserine; O-Succinyl-L-homoserine; S-Adenosylmethioninamine; 4-Methylthio-2-oxobutanoic acid; 1-Aminocyclopropane-1-carboxylate; L-Homocystine; Thiocysteine; Dehydroalanine; L-Cystathionine; (S)-2-Aminobutanoate; L-Methionine S-oxide; 4-Phospho-L-aspartate; 5-Methylthio-D-ribose; N-Formylmethionine; 3-Phosphonooxypyruvate; S-Inosyl-L-homocysteine; S-Ribosyl-L-homocysteine; S-Methyl-5-thio-D-ribose 1-phosphate; S-Methyl-5-thio-D-ribulose 1-phosphate; Nicotianamine; Aminoacyl-L-methionine; S-Glutathionyl-L-cysteine; 3-Sulfinylpyruvate; 3-Sulfopyruvate; 3-Mercaptolactate; S-Sulfo-L-cysteine; Ethylene; 3-(Methylthio)propanoate; Sulfur dioxide; 1-Deoxy-D-xylulose 5-phosphate; HSO3-; (S)-3-Sulfolactate; (2R)-3-Sulfolactate; 1,2-Dihydroxy-5-(methylthio)pent-1-en-3-one; 2,3-Diketo-5-methylthiopentyl-1-phosphate; 2-Hydroxy-3-keto-5-methylthiopentenyl-1-phosphate; N-Acyl-L-homoserine lactone; 5'-S-Methyl-5'-thioinosine; gamma-L-Glutamyl-L-2-aminobutyrate; Ophthalmate; S-Methyl-1-thio-D-xylulose 5-phosphate

Name of this pathway: Cysteine and methionine metabolism - Atrimonas thermophila
KEGG pathway atho00270
Class: Metabolism > Amino acid metabolism

Cysteine and methionine are sulfur-containing amino acids. Cysteine is synthesized from serine through different pathways in different organism groups. In bacteria and plants, cysteine is converted from serine (via acetylserine) by transfer of hydrogen sulfide. In animals, methionine-derived homocysteine is used as sulfur source and its condensation product with serine (cystathionine) is converted to cysteine. Cysteine is metabolized to pyruvate in multiple routes. Methionine is an essential amino acid, which animals cannot synthesize. In bacteria and plants, methionine is synthesized from aspartate. S-Adenosylmethionine (SAM), synthesized from methionine and ATP, is a methyl group donor in many important transfer reactions including DNA methylation for regulation of gene expression. SAM may also be used to regenerate methionine in the methionine salvage pathway.

## Modules complete in this genome
- Cysteine biosynthesis, serine => cysteine (M00021)

## Related pathways
- Glycolysis / Gluconeogenesis; Alanine, aspartate and glutamate metabolism; Glycine, serine and threonine metabolism; Valine, leucine and isoleucine biosynthesis; Taurine and hypotaurine metabolism; Glutathione metabolism; Pyruvate metabolism; Propanoate metabolism; Pantothenate and CoA biosynthesis; Terpenoid backbone biosynthesis; Sulfur metabolism
